Organism: Aquitalea magnusonii H3, genome GCF_002217795.2 (Betaproteobacteria); 5 of 7 orthologous groups of one pathway present.

- NrdD, Anaerobic ribonucleoside-triphosphate reductase (COG1328; EC 1.1.98.6): DLM_RS09480 (WP_089083304.1, 957 aa), DLM_RS09850 (WP_089083239.1, 573 aa)
- Dcd, dCTP deaminase (COG0717; EC 3.5.4.13): DLM_RS02445 (WP_089084954.1, 189 aa)
- Dut, dUTP pyrophosphatase (dUTPase) (COG0756; EC 3.6.1.23): DLM_RS12650 (WP_089086037.1, 150 aa)
- ThyA, Thymidylate synthase (COG0207; EC 2.1.1.45): DLM_RS01610 (WP_089084099.1, 264 aa)
- Tmk, Thymidylate kinase (COG0125; EC 2.7.4.9): DLM_RS15930 (WP_089085522.1, 209 aa)
Not found in this genome: Dut2 (COG4508), ThyX (COG1351)

Pathway or system: Thymidylate biosynthesis.
